Organism: Botrimarina hoheduenensis. Proteins placed by automatic annotation (unreviewed entries).

Sub-pathway: L-tryptophan from chorismate
Step 1 of 5: anthranilate synthase (EC 4.1.3.27). Genes: trpE (Pla111_28430, A0A5C5VVD1)
  chorismate + L-glutamine = anthranilate + pyruvate + L-glutamate + H(+) [RHEA:21732]
Step 2 of 5: anthranilate phosphoribosyltransferase (EC 2.4.2.18). Genes: trpD (Pla111_25800, A0A5C5VZN0)
  N-(5-phospho-beta-D-ribosyl)anthranilate + diphosphate = 5-phospho-alpha-D-ribose 1-diphosphate + anthranilate [RHEA:11768]
Step 3 of 5: phosphoribosylanthranilate isomerase (EC 5.3.1.24). Genes: trpF (Pla111_13120, A0A5C5WDD8)
  N-(5-phospho-beta-D-ribosyl)anthranilate = 1-(2-carboxyphenylamino)-1-deoxy-D-ribulose 5-phosphate [RHEA:21540]
Step 4 of 5: indole-3-glycerol-phosphate synthase (EC 4.1.1.48). Genes: trpC (Pla111_12290, A0A5C5WAL4)
  1-(2-carboxyphenylamino)-1-deoxy-D-ribulose 5-phosphate + H(+) = (1S,2R)-1-C-(indol-3-yl)glycerol 3-phosphate + CO2 + H2O [RHEA:23476]
Step 5 of 5: tryptophan synthase (EC 4.2.1.20). Genes: trpA (Pla111_23410, A0A5C5VYA4), trpB (Pla111_23400, A0A5C5W014)
  (1S,2R)-1-C-(indol-3-yl)glycerol 3-phosphate + L-serine = D-glyceraldehyde 3-phosphate + L-tryptophan + H2O [RHEA:10532]

Pathway: L-tryptophan biosynthesis (amino-acid biosynthesis) in Botrimarina hoheduenensis.
